EMBL GEMs Streptoalloteichus hindustanus DSM 44523: Citric Acid Cycle
Organism: Streptoalloteichus hindustanus DSM 44523
11 reactions and 19 genes.
The model file names no subsystems; reactions are grouped by the subsystem or pathway that their identifiers have in BiGG, VMH, KEGG or MetaCyc, so a group may be only a fragment of its pathway.

reaction | equation | compartment | EC | gene rule | PMID
Oxoglutarate dehydrogenase (dihydrolipoamide S-succinyltransferase) | Coenzyme A + S Succinyldihydrolipoamide -> Succinyl-CoA + Dihydrolipoamide | cytosol | 2.3.1.61 | WP_073479620.1 or WP_073482418.1 | -
Succinyl-CoA synthetase (ADP-forming) | ATP + Coenzyme A + Succinate <-> ADP + Phosphate + Succinyl-CoA | cytosol | 6.2.1.5 | WP_073488024.1 and WP_073488027.1 | -
Fumarate reductase | Fumarate + Menaquinol 8 -> Menaquinone 8 + Succinate | cytosol | - | (WP_073481939.1 and WP_073487927.1 and WP_073487930.1 and WP_073487933.1) or (WP_073481940.1 and WP_073487927.1 and WP_073487930.1 and WP_073487933.1) or (WP_073487927.1 and WP_073487930.1 and WP_073487933.1 and WP_073487936.1) | -
Fumarate reductase | 2-Demethylmenaquinol 8 + Fumarate -> 2-Demethylmenaquinone 8 + Succinate | cytosol | 1.3.99.1 | (WP_073481939.1 and WP_073487927.1 and WP_073487930.1 and WP_073487933.1) or (WP_073481940.1 and WP_073487927.1 and WP_073487930.1 and WP_073487933.1) or (WP_073487927.1 and WP_073487930.1 and WP_073487933.1 and WP_073487936.1) | -
Fumarase | Fumarate + H2O <-> L-Malate | cytosol | 4.2.1.2 | WP_073481811.1 or WP_073486931.1 | -
Malate dehydrogenase | L-Malate + Nicotinamide adenine dinucleotide <-> H+ + Nicotinamide adenine dinucleotide - reduced + Oxaloacetate | cytosol | 1.1.1.37 | WP_073480589.1 or WP_073488656.1 | -
Citrate synthase | Acetyl-CoA + H2O + Oxaloacetate -> Citrate + Coenzyme A + H+ | cytosol | 2.3.3.3 | WP_073489898.1 or WP_073489915.1 | -
Aconitase | Citrate <-> Isocitrate | cytosol | 4.2.1.3 | WP_073488963.1 | -
Isocitrate dehydrogenase (NADP) | Isocitrate + Nicotinamide adenine dinucleotide phosphate <-> 2-Oxoglutarate + CO2 + Nicotinamide adenine dinucleotide phosphate - reduced | cytosol | 1.1.1.42 | WP_073487961.1 | -
2 oxoglutarate decarboxylase | 2-Oxoglutarate + H+ -> CO2 + Succinic semialdehyde | cytosol | 4.1.1.71 | WP_073487613.1 | -
Succinate dehydrogenase | Flavin adenine dinucleotide reduced + Fumarate -> Flavin adenine dinucleotide oxidized + Succinate | cytosol | 1.3.5.1 | (WP_073481939.1 and WP_073487927.1 and WP_073487930.1 and WP_073487933.1) or (WP_073481940.1 and WP_073487927.1 and WP_073487930.1 and WP_073487933.1) or (WP_073487927.1 and WP_073487930.1 and WP_073487933.1 and WP_073487936.1) | -